L-tryptophan degradation via kynurenine pathway in Ceratitis capitata

Class: Amino-acid degradation. Proteins placed by automatic annotation (unreviewed entries).

Sub-pathway: L-kynurenine from L-tryptophan
Step 1 of 2: tryptophan 2,3-dioxygenase (EC 1.13.11.11). Genes: T23O (W8BZZ3)
  L-tryptophan + O2 = N-formyl-L-kynurenine [RHEA:24536]
